Aromatic amino acid biosynthesis in Hartmannibacter diazotrophicus E19T

Genome GCF_900231165.1 (Alphaproteobacteria); 17 of 23 orthologous groups present.

- AroG2, 3-deoxy-D-arabino-heptulosonate 7-phosphate (DAHP) synthase (COG3200; EC 2.5.1.54): HDIA_RS14210 (WP_099556761.1, 459 aa)
  D-erythrose 4-phosphate + phosphoenolpyruvate + H2O = 7-phospho-2-dehydro-3-deoxy-D-arabino-heptonate + phosphate
- AroB, 3-dehydroquinate synthetase (COG0337; EC 4.2.3.4): HDIA_RS21740 (WP_099559083.1, 377 aa)
  7-phospho-2-dehydro-3-deoxy-D-arabino-heptonate = 3-dehydroquinate + phosphate
- AroQ, 3-dehydroquinate dehydratase (COG0757; EC 4.2.1.10): HDIA_RS10720 (WP_099556154.1, 145 aa), HDIA_RS22945 (WP_099558288.1, 151 aa)
  3-dehydroquinate = 3-dehydroshikimate + H2O
- AroE, Shikimate 5-dehydrogenase (COG0169; EC 1.1.1.25): HDIA_RS10700 (WP_245884236.1, 311 aa), HDIA_RS23395 (WP_099558416.1, 282 aa)
  shikimate + NADP(+) = 3-dehydroshikimate + NADPH + H(+)
- AroK, Shikimate kinase (COG0703; EC 2.7.1.71): HDIA_RS21735 (WP_197708062.1, 214 aa)
  shikimate + ATP = 3-phosphoshikimate + ADP + H(+)
- AroA, 5-enolpyruvylshikimate-3-phosphate synthase (COG0128; EC 2.5.1.19): HDIA_RS23055 (WP_099559114.1, 450 aa)
  3-phosphoshikimate + phosphoenolpyruvate = 5-O-(1-carboxyvinyl)-3-phosphoshikimate + phosphate
- AroC, Chorismate synthase (COG0082; EC 4.2.3.5): HDIA_RS06010 (WP_099555280.1, 374 aa)
  5-O-(1-carboxyvinyl)-3-phosphoshikimate = chorismate + phosphate
- PheA, Chorismate mutase (COG1605; EC 5.4.99.5): HDIA_RS20135 (WP_099557781.1, 104 aa)
  chorismate = prephenate
- PheA2, Prephenate dehydratase (COG0077; EC 4.2.1.51): HDIA_RS24215 (WP_099558563.1, 288 aa)
  prephenate + H(+) = 3-phenylpyruvate + CO2 + H2O
- TyrA, Prephenate dehydrogenase (COG0287; EC 1.3.1.12): HDIA_RS21925 (WP_245884025.1, 313 aa)
  prephenate + NAD(+) = 3-(4-hydroxyphenyl)pyruvate + CO2 + NADH
- TrpE, Anthranilate/para-aminobenzoate synthases component I (COG0147): HDIA_RS07280 (WP_099555566.1, 735 aa), HDIA_RS11790 (WP_099556343.1, 476 aa)
- PabA, Anthranilate/para-aminobenzoate synthase component II (glutamine amidotransferase) (COG0512): HDIA_RS07280 (WP_099555566.1, 735 aa), HDIA_RS11795 (WP_099556344.1, 194 aa)
- TrpD, Anthranilate phosphoribosyltransferase glycosyltransferase domain (COG0547; EC 2.4.2.18): HDIA_RS07615 (WP_099555625.1, 337 aa)
  N-(5-phospho-beta-D-ribosyl)anthranilate + diphosphate = 5-phospho-alpha-D-ribose 1-diphosphate + anthranilate
- TrpF, Phosphoribosylanthranilate isomerase (COG0135; EC 5.3.1.24): HDIA_RS00300 (WP_099553309.1, 233 aa)
  N-(5-phospho-beta-D-ribosyl)anthranilate = 1-(2-carboxyphenylamino)-1-deoxy-D-ribulose 5-phosphate
- TrpC, Indole-3-glycerol phosphate synthase (COG0134; EC 4.1.1.48): HDIA_RS07610 (WP_099555624.1, 270 aa)
  1-(2-carboxyphenylamino)-1-deoxy-D-ribulose 5-phosphate + H(+) = (1S,2R)-1-C-(indol-3-yl)glycerol 3-phosphate + CO2 + H2O
- TrpA, Tryptophan synthase alpha chain (COG0159; EC 4.2.1.20): HDIA_RS00315 (WP_099553314.1, 275 aa)
  (1S,2R)-1-C-(indol-3-yl)glycerol 3-phosphate + L-serine = D-glyceraldehyde 3-phosphate + L-tryptophan + H2O
- TrpB, Tryptophan synthase beta chain (COG0133; EC 4.2.1.20): HDIA_RS00295 (WP_099553307.1, 405 aa)
  (1S,2R)-1-C-(indol-3-yl)glycerol 3-phosphate + L-serine = D-glyceraldehyde 3-phosphate + L-tryptophan + H2O
Not found in this genome: AroGA (COG2876), AroG1 (COG0722), AroD (COG0710), AroK2 (COG1685), AroH (COG4401), TrpB2 (COG1350)
